Steroid degradation - Imperialibacter roseus
KEGG pathway iro00984
Organism: Imperialibacter roseus (Prokaryotes > Bacteria > Bacteroidota > Imperialibacter)
Genes are placed on KEGG's reference pathway by orthology. The organism may not use every step.
Only part of this genome's gene assignments is listed here.
Class: Metabolism > Xenobiotics biodegradation and metabolism

Reactions
  3-[(3aS,4S,5R,7aS)-5-Hydroxy-7a-methyl-1-oxooctahydro-1H-inden-4-yl]-3-oxopropanoyl-CoA => Acetyl-CoA + (3aS,4S,5R,7aS)-5-Hydroxy-7a-methyl-1-oxooctahydro-1H-indene-4-carboxyl-CoA. 3-[(3aS,4S,5R,7aS)-5-Hydroxy-7a-methyl-1-oxooctahydro-1H-inden-4-yl]-3-oxopropanoyl-CoA + CoA <=> (3aS,4S,5R,7aS)-5-Hydroxy-7a-methyl-1-oxooctahydro-1H-indene-4-carboxyl-CoA + Acetyl-CoA (R13479, EC 2.3.1.16). Catalysed by acetyl-CoA acyltransferase: RT717_24270.
  9-Carboxy-6-methyl-3,7-dioxononanoyl-CoA => Acetyl-CoA + 7-Carboxy-4-methyl-5-oxoheptanoyl-CoA. 9-Carboxy-6-methyl-3,7-dioxononanoyl-CoA + CoA <=> 7-Carboxy-4-methyl-5-oxoheptanoyl-CoA + Acetyl-CoA (R13483, EC 2.3.1.16). Catalysed by acetyl-CoA acyltransferase: RT717_24270.
  3,24-Dioxocholest-4-en-26-oyl-CoA => Propanoyl-CoA + 3-Oxochol-4-en-24-oyl-CoA. 3,24-Dioxocholest-4-en-26-oyl-CoA + CoA <=> 3-Oxochol-4-en-24-oyl-CoA + Propanoyl-CoA (R13467, EC 2.3.1.16). Catalysed by acetyl-CoA acyltransferase: RT717_24270.
  3,22-Dioxochol-4-en-24-oyl-CoA => Acetyl-CoA + 3-Oxopregnene-20-carboxyl-CoA. 3,22-Dioxochol-4-en-24-oyl-CoA + CoA <=> 3-Oxopregnene-20-carboxyl-CoA + Acetyl-CoA (R13471, EC 2.3.1.16). Catalysed by acetyl-CoA acyltransferase: RT717_24270.
